# Arginine biosynthesis - Bos javanicus (banteng)
KEGG pathway bjv00220
Organism: Bos javanicus (banteng) (Eukaryotes > Animals > Mammals > Artiodactyla)
The steps and any description are KEGG's general ones. This genome's genes are matched to them by orthology.
Only part of this genome's gene assignments is listed here.
Class: Metabolism > Amino acid metabolism

Arginine biosynthesis, ornithine => arginine (module M00844, complete in this genome):
Step 1: Carbamoyl phosphate + L-Ornithine => L-Citrulline. Carbamoyl phosphate + L-Ornithine <=> Orthophosphate + L-Citrulline (R01398, EC 2.1.3.3). Catalysed by ornithine carbamoyltransferase: OTC (133243483).
Step 2: L-Citrulline + L-Aspartate => N-(L-Arginino)succinate. ATP + L-Citrulline + L-Aspartate <=> AMP + Diphosphate + N-(L-Arginino)succinate (R01954, EC 6.3.4.5). Catalysed by argininosuccinate synthase: ASS1 (133257646).
Step 3: N-(L-Arginino)succinate => L-Arginine + Fumarate. N-(L-Arginino)succinate <=> Fumarate + L-Arginine (R01086, EC 4.3.2.1). Catalysed by argininosuccinate lyase: ASL (133238562).

Ornithine-ammonia cycle (module M00978, partly present):
Step 1: Ammonia => L-Glutamine. ATP + L-Glutamate + Ammonia <=> ADP + Orthophosphate + L-Glutamine (R00253, EC 6.3.1.2). Catalysed by glutamine synthetase: GLUL (133228068).
Step 2: L-Glutamine => Carbamoyl phosphate. 2 ATP + L-Glutamine + HCO3- + H2O <=> 2 ADP + Orthophosphate + L-Glutamate + Carbamoyl phosphate (R00575, EC 6.3.5.5). Catalysed by carbamoyl-phosphate synthase / aspartate carbamoyltransferase / dihydroorotase: CAD (133257288).
Step 3: Carbamoyl phosphate => L-Citrulline. Reaction R01398 (OTC), as in step 1 of module M00844.
Step 4: L-Citrulline => N-(L-Arginino)succinate. Reaction R01954 (ASS1), as in step 2 of module M00844.
Step 5: N-(L-Arginino)succinate => L-Arginine. Reaction R01086 (ASL), as in step 3 of module M00844.
Step 6: L-Arginine => CO2 + Ammonia. Reaction R13308.

Further reactions:
  L-Glutamate => N-Acetyl-L-glutamate. Acetyl-CoA + L-Glutamate <=> CoA + N-Acetyl-L-glutamate (R00259, EC 2.3.1.1). Catalysed by N-acetylglutamate synthase: NAGS (133232525).
  N-Acetylornithine => L-Ornithine. N-Acetylornithine + H2O <=> Acetate + L-Ornithine (R00669, EC 3.5.1.14). Catalysed by aminoacylase: ACY1 (133235362).
  L-Arginine => L-Ornithine + Urea. L-Arginine + H2O <=> L-Ornithine + Urea (R00551, EC 3.5.3.1). Catalysed by arginase: ARG1 (133254023), ARG2 (133254864).
  L-Glutamate <=> Ammonia. L-Glutamate + NAD+ + H2O <=> 2-Oxoglutarate + Ammonia + NADH + H+ (R00243, EC 1.4.1.3). Catalysed by glutamate dehydrogenase (NAD(P)+): GLUD1 (133240548).
  L-Glutamate <=> Ammonia. L-Glutamate + NADP+ + H2O <=> 2-Oxoglutarate + Ammonia + NADPH + H+ (R00248, EC 1.4.1.3). Catalysed by glutamate dehydrogenase (NAD(P)+): GLUD1.
  L-Arginine <=> L-Citrulline. 2 L-Arginine + 4 Oxygen + 3 NADPH + 3 H+ <=> 2 Nitric oxide + 2 L-Citrulline + 3 NADP+ + 4 H2O (R00557, EC 1.14.13.39). Catalysed by nitric-oxide synthase, brain: NOS1 (133228866); nitric-oxide synthase, inducible: NOS2 (133231844); nitric-oxide synthase, endothelial: NOS3 (133246648).
  L-Glutamine => Ammonia. L-Glutamine + H2O <=> L-Glutamate + Ammonia (R00256, EC 3.5.1.2, 6.3.5.5). Catalysed by glutaminase: GLS2 (133247688), GLS (133261802); carbamoyl-phosphate synthase / aspartate carbamoyltransferase / dihydroorotase: CAD.
  2-Oxoglutarate => L-Glutamate. L-Aspartate + 2-Oxoglutarate <=> Oxaloacetate + L-Glutamate (R00355, EC 2.6.1.1). Catalysed by aspartate aminotransferase, mitochondrial: GOT2 (133230253).

Modules complete in this genome:
  Arginine biosynthesis, ornithine => arginine (M00844)
